MapMan bin: Lipid metabolism > lipid A biosynthesis > 3-deoxy-D-manno-octulosonic acid (Kdo) transferase (KdtA)
Species: Vanilla planifolia
Database: MapMan bin assignment (PLAZA 5.0)
Identifier: 5.6.6
Parent bin: Lipid metabolism > lipid A biosynthesis

Genes assigned to this bin (2):
- HPP92_006792
- HPP92_006796
